A KEGG organism pathway
Organism: Anaeromyxobacter oryzae (Prokaryotes > Bacteria > Myxococcota > Anaeromyxobacter)
Genes are placed on KEGG's reference pathway by orthology. The organism may not use every step.

Reaction sequence 1
1) Chorismate => Anthranilate. Chorismate + Ammonia <=> Anthranilate + Pyruvate + H2O (R00985, EC 4.1.3.27). Catalysed by anthranilate synthase component I: trpE (AMOR_29570); anthranilate synthase component II: AMOR_29560. Alternatively: Chorismate + L-Glutamine <=> Anthranilate + Pyruvate + L-Glutamate (R00986, EC 4.1.3.27). Catalysed by anthranilate synthase component I: trpE; anthranilate synthase component II: AMOR_29560.
2) Anthranilate <=> N-(5-Phospho-D-ribosyl)anthranilate. N-(5-Phospho-D-ribosyl)anthranilate + Diphosphate <=> Anthranilate + 5-Phospho-alpha-D-ribose 1-diphosphate (R01073, EC 2.4.2.18). Catalysed by anthranilate phosphoribosyltransferase: trpD (AMOR_29550).
3) N-(5-Phospho-D-ribosyl)anthranilate <=> 1-(2-Carboxyphenylamino)-1-deoxy-D-ribulose 5-phosphate (R03509, EC 5.3.1.24). Catalysed by phosphoribosylanthranilate isomerase: trpF (AMOR_29530).
4) 1-(2-Carboxyphenylamino)-1-deoxy-D-ribulose 5-phosphate <=> Indoleglycerol phosphate. 1-(2-Carboxyphenylamino)-1-deoxy-D-ribulose 5-phosphate <=> Indoleglycerol phosphate + CO2 + H2O (R03508, EC 4.1.1.48). Catalysed by indole-3-glycerol phosphate synthase: trpC (AMOR_29540).
5) Indoleglycerol phosphate <=> L-Tryptophan. L-Serine + Indoleglycerol phosphate <=> L-Tryptophan + D-Glyceraldehyde 3-phosphate + H2O (R02722, EC 4.2.1.20). Catalysed by tryptophan synthase alpha chain: trpA (AMOR_29510); tryptophan synthase beta chain: trpB_2 (AMOR_29520); tryptophan synthase beta chain: trpB_1 (AMOR_16520).

Reaction sequence 2 (genes listed for only part of it)
1) Phosphoenolpyruvate + D-Erythrose 4-phosphate => 2-Dehydro-3-deoxy-D-arabino-heptonate 7-phosphate. Phosphoenolpyruvate + D-Erythrose 4-phosphate + H2O <=> 2-Dehydro-3-deoxy-D-arabino-heptonate 7-phosphate + Orthophosphate (R01826, EC 2.5.1.54). Catalysed by 3-deoxy-7-phosphoheptulonate synthase: AMOR_01220, aroG (AMOR_44790); 3-deoxy-7-phosphoheptulonate synthase: AMOR_27280, AMOR_29480.
2) 2-Dehydro-3-deoxy-D-arabino-heptonate 7-phosphate => 3-Dehydroquinate. 2-Dehydro-3-deoxy-D-arabino-heptonate 7-phosphate <=> 3-Dehydroquinate + Orthophosphate (R03083, EC 4.2.3.4). Catalysed by 3-dehydroquinate synthase: aroB (AMOR_27340).
3) 3-Dehydroquinate <=> 3-Dehydroshikimate. 3-Dehydroquinate <=> 3-Dehydroshikimate + H2O (R03084, EC 4.2.1.10). Catalysed by 3-dehydroquinate dehydratase II: aroQ1 (AMOR_27350).
4) 3-Dehydroshikimate <=> Shikimate. Reaction R02413. No gene is listed for this step.
5) Shikimate => Shikimate 3-phosphate. ATP + Shikimate <=> ADP + Shikimate 3-phosphate (R02412, EC 2.7.1.71). Catalysed by shikimate kinase: AMOR_27330.
6) Shikimate 3-phosphate <=> 5-O-(1-Carboxyvinyl)-3-phosphoshikimate. Phosphoenolpyruvate + Shikimate 3-phosphate <=> Orthophosphate + 5-O-(1-Carboxyvinyl)-3-phosphoshikimate (R03460, EC 2.5.1.19). Catalysed by 3-phosphoshikimate 1-carboxyvinyltransferase: aroA (AMOR_27300).
7) 5-O-(1-Carboxyvinyl)-3-phosphoshikimate => Chorismate. 5-O-(1-Carboxyvinyl)-3-phosphoshikimate <=> Chorismate + Orthophosphate (R01714, EC 4.2.3.5). Catalysed by chorismate synthase: aroC (AMOR_27320).

Reaction sequence 3
1) Chorismate <=> Prephenate (R01715, EC 5.4.99.5). Catalysed by chorismate mutase: AMOR_27270; chorismate mutase / prephenate dehydratase: pheA (AMOR_53030).
2) Prephenate => Phenylpyruvate. Prephenate <=> Phenylpyruvate + H2O + CO2 (R01373, EC 4.2.1.51). Catalysed by prephenate dehydratase: AMOR_56300; chorismate mutase / prephenate dehydratase: pheA.
3) Phenylpyruvate <=> L-Phenylalanine. L-Phenylalanine + 2-Oxoglutarate <=> Phenylpyruvate + L-Glutamate (R00694, EC 2.6.1.1, 2.6.1.9). Catalysed by histidinol-phosphate aminotransferase: hisC_1 (AMOR_28890), hisC_2 (AMOR_53630); aspartate aminotransferase: AMOR_41840.

Further reactions
* 3-(4-Hydroxyphenyl)pyruvate <=> L-Tyrosine. L-Tyrosine + 2-Oxoglutarate <=> 3-(4-Hydroxyphenyl)pyruvate + L-Glutamate (R00734, EC 2.6.1.1, 2.6.1.9). Catalysed by histidinol-phosphate aminotransferase: hisC_1, hisC_2; aspartate aminotransferase: AMOR_41840.
* L-Arogenate => L-Phenylalanine. L-Arogenate <=> L-Phenylalanine + H2O + CO2 (R00691, EC 4.2.1.51). Catalysed by prephenate dehydratase: AMOR_56300; chorismate mutase / prephenate dehydratase: pheA.
* Indoleglycerol phosphate <=> Indole. Indoleglycerol phosphate <=> Indole + D-Glyceraldehyde 3-phosphate (R02340, EC 4.2.1.20). Catalysed by tryptophan synthase alpha chain: trpA; tryptophan synthase beta chain: trpB_2; tryptophan synthase beta chain: trpB_1.
* Indole => L-Tryptophan. L-Serine + Indole <=> L-Tryptophan + H2O (R00674, EC 4.2.1.20). Catalysed by tryptophan synthase alpha chain: trpA; tryptophan synthase beta chain: trpB_2; tryptophan synthase beta chain: trpB_1.
* L-Phenylalanine => L-Tyrosine. Tetrahydrobiopterin + L-Phenylalanine + Oxygen <=> Dihydrobiopterin + L-Tyrosine + H2O (R01795, EC 1.14.16.1). Catalysed by phenylalanine-4-hydroxylase: AMOR_48260.

The pathway described above: Phenylalanine, tyrosine and tryptophan biosynthesis - Anaeromyxobacter oryzae
KEGG pathway aory00400
Class: Metabolism > Amino acid metabolism

Modules complete in this genome
* Tryptophan biosynthesis, chorismate => tryptophan (M00023)
